A KEGG organism pathway
Organism: Brucella canis ATCC 23365 (Prokaryotes > Bacteria > Alphaproteobacteria > Brucella)
Genes are placed on KEGG's reference pathway by orthology. The organism may not use every step.

## Genes
* BCAN_A1292: D-alanine--D-alanine ligase [K01921; EC 6.3.2.4]
* BCAN_A1461: D-alanine--D-alanine ligase [K01921; EC 6.3.2.4]
* alr (BCAN_B0942): alanine racemase [K01775; EC 5.1.1.1]
* murF (BCAN_A1468): UDP-N-acetylmuramoyl-tripeptide--D-alanyl-D-alanine ligase [K01929; EC 6.3.2.10]
* mraY (BCAN_A1467): phospho-N-acetylmuramoyl-pentapeptide-transferase [K01000; EC 2.7.8.13]
* murG (BCAN_A1464): undecaprenyldiphospho-muramoylpentapeptide beta-N-acetylglucosaminyltransferase [K02563; EC 2.4.1.227]

The pathway described above: Vancomycin resistance - Brucella canis ATCC 23365
KEGG pathway bcs01502
Class: Human Diseases > Drug resistance: antimicrobial
